Metabolic network rhea_SCHPO of Schizosaccharomyces pombe (strain 972 / ATCC 24843) (Fission yeast): one group of reactions.

- NADPH:quinone reductase: NADP(+) + 2 a 1,4-benzosemiquinone <=> NADPH + 2 a quinone [generic compartment 1]. Genes: zta1
- NADPH--hemoprotein reductase: 2 oxidized [cytochrome P450] + NADPH <=> 2 reduced [cytochrome P450] + NADP(+) [generic compartment 1]. Genes: ccr1
- NADH:ubiquinone reductase (non-electrogenic): NADH + a quinone <=> NAD(+) + a quinol [generic compartment 1]. Genes: nde1 or ndi1
- cytochrome-b5 reductase: 2 Fe(II)-[cytochrome b5] + NAD(+) <=> 2 Fe(III)-[cytochrome b5] + NADH [generic compartment 1]. Genes: cbr1
- NADPH dehydrogenase: AH2 + NADP(+) <=> NADPH + A [generic compartment 1]. Genes: SPOM_SPAC5H10.04 or SPOM_SPAC5H10.10 or SPOM_SPBC23G7.10C

Group: Oxidoreductases: acting on NADH or NADPH (EC 1.6)
